Transport in Sphingomonas phyllosphaerae FA2
Subsystem of EMBL GEMs Sphingomonas phyllosphaerae FA2, a genome-scale metabolic model of Sphingomonas phyllosphaerae FA2. It holds 64 reactions and 25 genes.
The model file names no subsystems; reactions are grouped by the subsystem or pathway that their identifiers have in BiGG, VMH, KEGG or MetaCyc, so a group may be only a fragment of its pathway.

1. N-Acetyl-D-glucosamine transport via PEP:Pyr PTS (ACGApts)
   Phosphoenolpyruvate [cytosol] + N-Acetyl-D-glucosamine [extracellular space] => N-Acetyl-D-glucosamine 6-phosphate [cytosol] + Pyruvate [cytosol]
   Genes: WP_028965269.1 and WP_028965962.1 and WP_028966178.1

2. Adenosine transport in via proton symport (ADNt2)
   Adenosine [extracellular space] + H+ [extracellular space] => Adenosine [cytosol] + H+ [cytosol]

3. L-arabinose transport via proton symport (ARBt2r)
   L-Arabinose [extracellular space] + H+ [extracellular space] <=> L-Arabinose [cytosol] + H+ [cytosol]
   Genes: WP_051272914.1

4. L aspartate reversible transport via proton symport (ASPt2r)
   L-Aspartate [extracellular space] + H+ [extracellular space] <=> L-Aspartate [cytosol] + H+ [cytosol]
   Genes: WP_028965903.1

5. Cadminum transport out via antiport (CD2t4)
   Cadmium [cytosol] + H+ [extracellular space] + Potassium [extracellular space] => H+ [cytosol] + Potassium [cytosol] + Cadmium [extracellular space]

6. Choline sulfate transport in via ABC system (CHOLSabc_1)
   ATP [cytosol] + H2O [cytosol] + Choline sulfate [extracellular space] => ADP [cytosol] + H+ [cytosol] + Phosphate [cytosol] + Choline sulfate [cytosol]

7. Citrate transport in via Ni complex (CITt12)
   Citrate [extracellular space] + H+ [extracellular space] + Nickel [extracellular space] => Citrate [cytosol] + H+ [cytosol] + Nickel [cytosol]

8. Citrate transport in via Zn complex (CITt15)
   Citrate [extracellular space] + H+ [extracellular space] + Zinc [extracellular space] => Citrate [cytosol] + H+ [cytosol] + Zinc [cytosol]

9. COAt
   CoA [extracellular space] <=> CoA [cytosol]

10. Cobalt (Co+2) transport via diffusion (extracellular to cytoplasm) (COBALTt5)
   Co2+ [cytosol] <=> Co2+ [extracellular space]
   Genes: WP_051273160.1

11. Cytidine transport in via proton symport (CYTDt2)
   Cytidine [extracellular space] + H+ [extracellular space] => Cytidine [cytosol] + H+ [cytosol]
   Genes: WP_028966672.1

12. Diacetyl transport out via proton antiport (DACTt3)
   H+ [extracellular space] + Diacetyl [cytosol] => H+ [cytosol] + Diacetyl [extracellular space]

13. Dodecanoate transport via proton symport (DDCAt2pp)
   Dodecanoate (n-C12:0) [periplasm] + H+ [periplasm] => Dodecanoate (n-C12:0) [cytosol] + H+ [cytosol]
   Genes: WP_028965543.1

14. Dextrin transport in via proton symport (DEXTRINt2)
   H+ [extracellular space] + Dextrin [extracellular space] => H+ [cytosol] + Dextrin [cytosol]

15. 1-deoxy-d-xyluose transport (DXYLUDtex)
   1-deoxy-D-xylulose [extracellular space] <=> 1-deoxy-D-xylulose [periplasm]

16. Iron  III  dicitrate transport via ABC system (FEDCabc)
   ATP [cytosol] + H2O [cytosol] + 2 Citrate [extracellular space] + Fe3+ [extracellular space] => ADP [cytosol] + 2 Citrate [cytosol] + Fe3+ [cytosol] + H+ [cytosol] + Phosphate [cytosol]
   Genes: WP_051272766.1

17. Folate transport via proton simport (FOLt)
   H+ [extracellular space] + Folate [extracellular space] <=> H+ [cytosol] + Folate [cytosol]

18. D-fructose transport via PEP:Pyr PTS (FRUpts)
   Phosphoenolpyruvate [cytosol] + D-Fructose [extracellular space] => D-Fructose 1-phosphate [cytosol] + Pyruvate [cytosol]
   Genes: WP_037488660.1 or (WP_028965962.1 and WP_028966178.1 and WP_037488660.1)

19. D-fructose transport in via proton symport (periplasm) (FRUt3)
   D-Fructose [periplasm] + H+ [periplasm] => D-Fructose [cytosol] + H+ [cytosol]
   Genes: WP_028965497.1

20. Fumarate reversible transport via symport (FUMt2r)
   Fumarate [extracellular space] + H+ [extracellular space] <=> Fumarate [cytosol] + H+ [cytosol]
   Genes: WP_028965903.1

21. D-galactonate transport via proton symport, reversible (GALCTNt2r)
   D-Galactonate [extracellular space] + H+ [extracellular space] <=> D-Galactonate [cytosol] + H+ [cytosol]

22. D galactose transport in via proton symport (GALt2)
   D-Galactose [extracellular space] + H+ [extracellular space] => D-Galactose [cytosol] + H+ [cytosol]
   Genes: WP_028965601.1 or WP_028967753.1 or WP_051272914.1

23. D-galacturonate transport via proton symport, reversible (GALURt2r)
   D-Galacturonate [extracellular space] + H+ [extracellular space] <=> D-Galacturonate [cytosol] + H+ [cytosol]
   Genes: WP_037488270.1

24. D-gluconate transport via proton symport, reversible (GLCNt2r)
   D-Gluconate [extracellular space] + H+ [extracellular space] <=> D-Gluconate [cytosol] + H+ [cytosol]
   Genes: WP_028965765.1

25. D-glucuronate transport via proton symport, reversible (GLCURt2r)
   D-Glucuronate [extracellular space] + H+ [extracellular space] <=> D-Glucuronate [cytosol] + H+ [cytosol]
   Genes: WP_037488270.1

26. Glucan transport via ATP transporter (GLUCAN2abc)
   ATP [cytosol] + H2O [cytosol] + Beta-1,3/1,4-glucan (Barley, n=6, Glc beta1->3,4 Glc) [extracellular space] => ADP [cytosol] + H+ [cytosol] + Phosphate [cytosol] + Beta-1,3/1,4-glucan (Barley, n=6, Glc beta1->3,4 Glc) [cytosol]

27. Glucan transport via ATP transporter (GLUCANabc)
   ATP [cytosol] + H2O [cytosol] + Beta-1,3/1,4-glucan (Barley, n=4, Glc beta1->3,4 Glc) [extracellular space] => ADP [cytosol] + H+ [cytosol] + Phosphate [cytosol] + Beta-1,3/1,4-glucan (Barley, n=4, Glc beta1->3,4 Glc) [cytosol]

28. L glutamate transport via proton symport  reversible (GLUt2r)
   L-Glutamate [extracellular space] + H+ [extracellular space] <=> L-Glutamate [cytosol] + H+ [cytosol]
   Genes: WP_028965903.1 or WP_028967062.1

29. Na+/glutamate symport (GLUt4)
   L-Glutamate [extracellular space] + Sodium [extracellular space] => L-Glutamate [cytosol] + Sodium [cytosol]
   Genes: WP_028965903.1

30. Glycine betaine transport via proton symport, reversible (GLYBt2r)
   Glycine betaine [extracellular space] + H+ [extracellular space] <=> Glycine betaine [cytosol] + H+ [cytosol]

31. GMP transport inout via proton symport (GMPt6)
   GMP [extracellular space] + H+ [extracellular space] <=> GMP [cytosol] + H+ [cytosol]

32. H2CO3TP
   Carbonic acid [extracellular space] <=> Carbonic acid [cytosol]

33. L histidine reversible transport via proton symport (HISt2r)
   H+ [extracellular space] + L-Histidine [extracellular space] <=> H+ [cytosol] + L-Histidine [cytosol]

34. Ydroxyphenylacetate transport in via proton symporter (HPACt2r)
   H+ [extracellular space] + 4-Hydroxyphenylacetate [extracellular space] <=> H+ [cytosol] + 4-Hydroxyphenylacetate [cytosol]

35. Indoleacetaldehyde transport  extracellular (ID3ACALDt)
   Indole 3 acetaldehyde [cytosol] <=> Indole 3 acetaldehyde [extracellular space]

36. Inositol transport in via proton symport (INSTt2)
   H+ [extracellular space] + Myo-Inositol [extracellular space] <=> H+ [cytosol] + Myo-Inositol [cytosol]

37. L-leucine transport in via sodium symport (LEUt4rpp)
   L-Leucine [periplasm] + Sodium [periplasm] <=> L-Leucine [cytosol] + Sodium [cytosol]

38. Laminoribiose transport via ABC-transporter (LMN2abc)
   ATP [cytosol] + H2O [cytosol] + Laminaribiose [extracellular space] => ADP [cytosol] + H+ [cytosol] + Phosphate [cytosol] + Laminaribiose [cytosol]

39. L malate reversible transport via proton symport (MALt2r)
   H+ [extracellular space] + L-Malate [extracellular space] <=> H+ [cytosol] + L-Malate [cytosol]
   Genes: WP_028965903.1

40. Malate transport via diffusion (periplasm to cytosol) (MALtpp)
   H+ [periplasm] + L-Malate [periplasm] <=> H+ [cytosol] + L-Malate [cytosol]

41. MALTHPabc
   ATP [cytosol] + H2O [cytosol] + Maltoheptaose [extracellular space] => ADP [cytosol] + H+ [cytosol] + Maltoheptaose [cytosol] + Phosphate [cytosol]

42. Maltotriose transport via ABC system (MALTTRabc), EC 3.6.3
   ATP [cytosol] + H2O [cytosol] + Maltotriose [extracellular space] => ADP [cytosol] + H+ [cytosol] + Maltotriose [cytosol] + Phosphate [cytosol]

43. MAN1P transport inout via proton symport (MAN1Pt6)
   H+ [extracellular space] + D-Mannose 1-phosphate [extracellular space] <=> H+ [cytosol] + D-Mannose 1-phosphate [cytosol]

44. Mannotetraose transport via ABC transporter (MANTTRabc)
   ATP [cytosol] + H2O [cytosol] + Mannotetraose [extracellular space] => ADP [cytosol] + H+ [cytosol] + Phosphate [cytosol] + Mannotetraose [cytosol]

45. Magnesium transport in/out via permease (no H+) (MGt5)
   Magnesium [extracellular space] => Magnesium [cytosol]
   Genes: WP_028967368.1 or WP_028967494.1 or WP_051273160.1

46. Manganese transport in via proton symport (MNt2)
   H+ [extracellular space] + Mn2+ [extracellular space] => H+ [cytosol] + Mn2+ [cytosol]
   Genes: WP_028966951.1

47. Active co2 transporter facilitator (periplasm) (NDH1_4pp)
   3 H+ [cytosol] + H2O [cytosol] + NADPH [cytosol] + CO2 [periplasm] + Plastoquinone [periplasm] => Bicarbonate [cytosol] + NADP+ [cytosol] + 3 H+ [periplasm] + Plastoquinol [periplasm]

48. Nitrate transport in via proton symport (NO3t2)
   H+ [extracellular space] + Nitrate [extracellular space] => H+ [cytosol] + Nitrate [cytosol]
   Genes: WP_028965015.1

49. O-antigen unit (O5) translocase (OAO5t3pp)
   H+ [periplasm] + Undecaprenyl diphosphate galactose-rhamnose-mannose-abequose-acetyl [cytosol] => H+ [cytosol] + Undecaprenyl diphosphate galactose-rhamnose-mannose-abequose-acetyl [periplasm]

50. O-antigen unit (O5) translocase (OAO5t3ex)
   Undecaprenyl diphosphate galactose-rhamnose-mannose-abequose-acetyl [periplasm] => Undecaprenyl diphosphate galactose-rhamnose-mannose-abequose-acetyl [extracellular space]

51. PACt2r
   H+ [extracellular space] + Phenylacetic acid [extracellular space] <=> H+ [cytosol] + Phenylacetic acid [cytosol]

52. Phosphate transport via ABC system (PIabc), EC 3.6.3.27
   ATP [cytosol] + H2O [cytosol] + Phosphate [extracellular space] => ADP [cytosol] + H+ [cytosol] + 2 Phosphate [cytosol]
   Genes: WP_037488099.1

53. SKMt2
   H+ [extracellular space] + Shikimate [extracellular space] <=> H+ [cytosol] + Shikimate [cytosol]
   Genes: WP_051272870.1

54. Sulfate transport in via proton symport (SO4t2)
   H+ [extracellular space] + Sulfate [extracellular space] => H+ [cytosol] + Sulfate [cytosol]
   Genes: WP_028965694.1

55. Spermidine transport in via proton symport (SPMDt2pp)
   H+ [periplasm] + Spermidine [periplasm] => H+ [cytosol] + Spermidine [cytosol]

56. Sulfur diffusion (St)
   Sulfur [extracellular space] <=> Sulfur [cytosol]
   Genes: none (spontaneous)

57. Thymidine transport in via proton symport (THMDt2)
   H+ [extracellular space] + Thymidine [extracellular space] => H+ [cytosol] + Thymidine [cytosol]
   Genes: WP_028966672.1

58. Tetradecanoate transport via proton symport (TTDCAt2pp)
   H+ [periplasm] + Tetradecanoate (n-C14:0) [periplasm] => H+ [cytosol] + Tetradecanoate (n-C14:0) [cytosol]
   Genes: WP_028965543.1

59. Xylotriose ABC transport (XYL3abc)
   ATP [cytosol] + H2O [cytosol] + Xylotriose [extracellular space] => ADP [cytosol] + H+ [cytosol] + Phosphate [cytosol] + Xylotriose [cytosol]

60. Oligo-xylan ABC transport (XYLANabc)
   ATP [cytosol] + H2O [cytosol] + Xylan (4 backbone units, 1 glcur side chain) [extracellular space] => ADP [cytosol] + H+ [cytosol] + Phosphate [cytosol] + Xylan (4 backbone units, 1 glcur side chain) [cytosol]

61. Xylobiose ABC transport (XYLBabc)
   ATP [cytosol] + H2O [cytosol] + Xylobiose [extracellular space] => ADP [cytosol] + H+ [cytosol] + Phosphate [cytosol] + Xylobiose [cytosol]

62. D-xylose transport in via proton symport (XYLt2)
   H+ [extracellular space] + D-Xylose [extracellular space] => H+ [cytosol] + D-Xylose [cytosol]
   Genes: WP_028965601.1 or WP_051272914.1

63. Calcium transport inout via proton antiporter (CAt4)
   Calcium [cytosol] + H+ [extracellular space] <=> H+ [cytosol] + Calcium [extracellular space]
   Genes: WP_051272800.1

64. Citrate transport in via Ca complex (CITt14)
   Calcium [extracellular space] + Citrate [extracellular space] + H+ [extracellular space] => Calcium [cytosol] + Citrate [cytosol] + H+ [cytosol]
   Genes: WP_028965777.1

Genes: WP_028965269.1, WP_028965962.1, WP_028966178.1, WP_051272914.1, WP_028965903.1, WP_051272800.1, WP_028965777.1, WP_051273160.1, WP_028966672.1, WP_028965543.1, WP_051272766.1, WP_037488660.1, WP_028965497.1, WP_028965601.1, WP_028967753.1, WP_037488270.1, WP_028965765.1, WP_028967062.1, WP_028967368.1, WP_028967494.1, WP_028966951.1, WP_028965015.1, WP_037488099.1, WP_051272870.1, WP_028965694.1